Pentose and glucuronate interconversions - Nakamurella sp. PAMC28650
KEGG pathway naka00040
Organism: Nakamurella sp. PAMC28650 (Prokaryotes > Bacteria > Actinomycetota > Nakamurella)
Genes are placed on KEGG's reference pathway by orthology. The organism may not use every step.
Class: Metabolism > Carbohydrate metabolism

## Reactions
UDP-glucose <=> UDP-glucuronate. UDP-glucose + H2O + 2 NAD+ <=> UDP-glucuronate + 2 NADH + 2 H+ (R00286, EC 1.1.1.22). Catalysed by UDPglucose 6-dehydrogenase: H7F38_02600, H7F38_06080, H7F38_23350.
Xylitol <=> D-Xylulose. Xylitol + NAD+ <=> D-Xylulose + NADH + H+ (R01896, EC 1.1.1.14). Catalysed by L-iditol 2-dehydrogenase: H7F38_03020.
D-Xylulose <=> D-Xylulose 5-phosphate. ATP + D-Xylulose <=> ADP + D-Xylulose 5-phosphate (R01639, EC 2.7.1.17). Catalysed by xylulokinase: xylB (H7F38_05960).
D-Glucose 1-phosphate => UDP-glucose. UTP + D-Glucose 1-phosphate <=> Diphosphate + UDP-glucose (R00289, EC 2.7.7.9). Catalysed by UTP--glucose-1-phosphate uridylyltransferase: H7F38_12465.
D-Fructuronate <=> D-Mannonate. D-Mannonate + NAD+ <=> D-Fructuronate + NADH + H+ (R02454, EC 1.1.1.57). Catalysed by fructuronate reductase: H7F38_15565.
3-Dehydro-L-gulonate => 3-Dehydro-L-gulonate 6-phosphate. 3-Dehydro-L-gulonate + ATP <=> 3-Dehydro-L-gulonate 6-phosphate + ADP (R07127, EC 2.7.1.53). Catalysed by L-xylulokinase: H7F38_25105.
L-Xylulose <=> L-Xylulose 5-phosphate. ATP + L-Xylulose <=> ADP + L-Xylulose 5-phosphate (R01901, EC 2.7.1.53). Catalysed by L-xylulokinase: H7F38_25105.
L-Xylulose <=> L-Xylulose 1-phosphate. ATP + L-Xylulose <=> ADP + L-Xylulose 1-phosphate (R01902, EC 2.7.1.5). Catalysed by rhamnulokinase: H7F38_01975.
L-Xylulose <=> L-Lyxose (R01906, EC 5.3.1.-). Catalysed by L-rhamnose isomerase / sugar isomerase: rhaI (H7F38_02010).
D-Xylose => D-Xylonolactone. D-Xylose + NAD+ <=> D-Xylonolactone + NADH + H+ (R01429, EC 1.1.1.121, 1.1.1.175). Catalysed by D-xylose 1-dehydrogenase (NADP+, D-xylono-1,5-lactone-forming): H7F38_05185.
D-Xylose => D-Xylonolactone. D-Xylose + NADP+ <=> D-Xylonolactone + NADPH + H+ (R01430, EC 1.1.1.179). Catalysed by D-xylose 1-dehydrogenase (NADP+, D-xylono-1,5-lactone-forming): H7F38_05185.
D-Xylose <=> D-Xylulose (R01432, EC 5.3.1.5). Catalysed by xylose isomerase: H7F38_02860, H7F38_09890.
Xylitol => D-Xylose. Xylitol + Oxygen <=> D-Xylose + Hydrogen peroxide (R07152, EC 1.1.3.41). Catalysed by alditol oxidase: H7F38_21880.
D-Ribulose 5-phosphate <=> D-Xylulose 5-phosphate (R01529, EC 5.1.3.1). Catalysed by ribulose-phosphate 3-epimerase: rpe (H7F38_11475).
D-Ribulose <=> D-Ribulose 5-phosphate. ATP + D-Ribulose <=> ADP + D-Ribulose 5-phosphate (R01526, EC 2.7.1.16). Catalysed by L-ribulokinase: araB (H7F38_05605).
L-Arabinose <=> L-Ribulose (R01761, EC 5.3.1.4). Catalysed by L-arabinose isomerase: H7F38_02015, araA (H7F38_05615).
L-Ribulose <=> L-Ribulose 5-phosphate. ATP + L-Ribulose <=> ADP + L-Ribulose 5-phosphate (R02439, EC 2.7.1.16). Catalysed by L-ribulokinase: araB.
L-Ribulose 5-phosphate <=> D-Xylulose 5-phosphate (R05850, EC 5.1.3.4). Catalysed by L-ribulose-5-phosphate 4-epimerase: H7F38_05610.
Ribitol <=> D-Ribulose. Ribitol + NAD+ <=> D-Ribulose + NADH + H+ (R01895, EC 1.1.1.56). Catalysed by ribitol 2-dehydrogenase: H7F38_20605.
